Phosphotransferase system (PTS) - Shewanella amazonensis
KEGG pathway saz02060
Organism: Shewanella amazonensis (Prokaryotes > Bacteria > other Gammaproteobacteria > Shewanella)
Derived from the reference map by orthology, which does not show that the pathway is active here.
Class: Environmental Information Processing > Membrane transport

Interactions and regulation (reference wiring, genes placed by orthology):
Key: -> activation, -| inhibition, => induced expression, =| repressed expression, --- binding, -+- dissociation, ..> indirect effect, -/- lost interaction, ... state change.
Sama_1650 [ptsI] -> Sama_1651 [ptsH] (phosphorylation)
Sama_1651 [ptsH] -> the complex of Sama_1649 [crr] + Sama_1133 [ptsG]; Sama_1649 [crr] (phosphorylation)
The complex of Sama_1649 [crr] + Sama_1133 [ptsG] is linked to D-Glucose 6-phosphate (relation type not given)
Sama_1649 [crr] is linked to Maltose 6'-phosphate/D-Glucose 6-phosphate (relation type not given)
Sama_1649 [crr] is linked to Arbutin 6-phosphate/Salicin 6-phosphate/6-Phospho-beta-D-glucosyl-(1,4)-D-glucose (relation type not given)
Sama_1649 [crr] is linked to N-Acetylmuramic acid 6-phosphate (relation type not given)
Sama_1649 [crr] is linked to alpha,alpha'-Trehalose 6-phosphate (relation type not given)
D-Glucose is linked to the complex of Sama_1649 [crr] + Sama_1133 [ptsG] (relation type not given)
Maltose/D-Glucose is linked to Sama_1649 [crr] (relation type not given)
Sama_0864 [ptsP] -> Sama_3092 [ptsO] (phosphorylation)
Sama_3092 [ptsO] -> Sama_3090 [ptsN] (phosphorylation)
Arbutin/Salicin/Cellobiose is linked to Sama_1649 [crr] (relation type not given)
Nitrogen is linked to Sama_3090 [ptsN] (relation type not given)
alpha,alpha-Trehalose is linked to Sama_1649 [crr] (relation type not given)
N-Acetylmuramate is linked to Sama_1649 [crr] (relation type not given)

Genes:
Sama_1650: phosphoenolpyruvate--protein phosphotransferase [K08483; EC 2.7.3.9]
Sama_1651: phosphocarrier protein HPr [K02784]
Sama_1649: Protein-N(pi)-phosphohistidine--sugar phosphotransferase [K02777; EC 2.7.1.-]
Sama_1133: PTS system, glucose-specific IIBC component [K02779; EC 2.7.1.199]
Sama_0864: PTSINtr with GAF domain, PtsP [K08484; EC 2.7.3.9]
Sama_3092: phosphocarrier protein NPR [K08485]
Sama_3090: PTS IIA-like nitrogen-regulatory protein PtsN [K02806; EC 2.7.1.-]
